Pyridoxal 5'-phosphate salvage in Parafrankia colletiae

Class: Cofactor metabolism. Proteins placed by automatic annotation (unreviewed entries).

Sub-pathway: pyridoxal 5'-phosphate from pyridoxine 5'-phosphate
Step 1 of 1: pyridoxal 5'-phosphate synthase (EC 1.4.3.5). Genes: pdxH (CC117_15760, A0A1S1QYP4)
  pyridoxine 5'-phosphate + O2 = pyridoxal 5'-phosphate + H2O2 [RHEA:15149]
  pyridoxamine 5'-phosphate + O2 + H2O = pyridoxal 5'-phosphate + H2O2 + NH4(+) [RHEA:15817]
